Propanoate metabolism - Kyrpidia tusciae
KEGG pathway bts00640
Organism: Kyrpidia tusciae (Prokaryotes > Bacteria > Bacilli > Kyrpidia)
Genes are placed on KEGG's reference pathway by orthology. The organism may not use every step.
Class: Metabolism > Carbohydrate metabolism

Reactions
- Propanoyl-CoA <=> Propenoyl-CoA. Electron-transferring flavoprotein + Propanoyl-CoA <=> Reduced electron-transferring flavoprotein + Propenoyl-CoA (R04432, EC 1.3.8.1). Catalysed by butyryl-CoA dehydrogenase: Btus_3274.
- 3-Oxopropanoate => Acetyl-CoA. 3-Oxopropanoate + CoA + NAD+ <=> Acetyl-CoA + CO2 + NADH + H+ (R00705, EC 1.2.1.18, 1.2.1.27). Catalysed by malonate-semialdehyde dehydrogenase (acetylating) / methylmalonate-semialdehyde dehydrogenase: Btus_3089.
- 3-Oxopropanoate => Acetyl-CoA. 3-Oxopropanoate + CoA + NADP+ <=> Acetyl-CoA + CO2 + NADPH + H+ (R00706, EC 1.2.1.18). Catalysed by malonate-semialdehyde dehydrogenase (acetylating) / methylmalonate-semialdehyde dehydrogenase: Btus_3089.
- Propanoyl-CoA => (S)-Methylmalonyl-CoA. ATP + Propanoyl-CoA + HCO3- <=> ADP + Orthophosphate + (S)-Methylmalonyl-CoA (R01859, EC 6.4.1.3). Catalysed by propionyl-CoA carboxylase beta subunit: Btus_1315.
- (R)-Methylmalonyl-CoA <=> Succinyl-CoA (R00833, EC 5.4.99.2). Catalysed by methylmalonyl-CoA mutase, N-terminal domain: Btus_1313, Btus_0469; methylmalonyl-CoA mutase, C-terminal domain: Btus_1314, Btus_0470.
- Propanoyl-CoA <=> Propionyladenylate. Propionyladenylate + CoA <=> AMP + Propanoyl-CoA (R00926, EC 6.2.1.1). Catalysed by acetyl-CoA synthetase: Btus_1763, Btus_0598, Btus_0786, Btus_0631, Btus_2082.
- Propionyladenylate <=> Propanoate. ATP + Propanoate <=> Diphosphate + Propionyladenylate (R01354, EC 6.2.1.1). Catalysed by acetyl-CoA synthetase: Btus_1763, Btus_0598, Btus_0786, Btus_0631, Btus_2082.
- Propanoate <=> Propanoyl-CoA. ATP + Propanoate + CoA <=> ADP + Orthophosphate + Propanoyl-CoA (R00920, EC 6.2.1.13). Catalysed by acetate---CoA ligase (ADP-forming): Btus_1136.
- Thiamin diphosphate + 2-Oxobutanoate => 2-(alpha-Hydroxypropyl)thiamine diphosphate. 2-Oxobutanoate + Thiamin diphosphate <=> 2-(alpha-Hydroxypropyl)thiamine diphosphate + CO2 (R10996, EC 1.2.4.4). Catalysed by 2-oxoisovalerate dehydrogenase E1 component subunit alpha: Btus_1309; 2-oxoisovalerate dehydrogenase E1 component subunit beta: Btus_1310.
- 2-(alpha-Hydroxypropyl)thiamine diphosphate + Enzyme N6-(lipoyl)lysine <=> Enzyme N6-(S-propyldihydrolipoyl)lysine + Thiamin diphosphate (R10997, EC 1.2.4.4). Catalysed by 2-oxoisovalerate dehydrogenase E1 component subunit alpha: Btus_1309; 2-oxoisovalerate dehydrogenase E1 component subunit beta: Btus_1310.
- Enzyme N6-(S-propyldihydrolipoyl)lysine => Enzyme N6-(dihydrolipoyl)lysine + Propanoyl-CoA. Propanoyl-CoA + Enzyme N6-(dihydrolipoyl)lysine <=> CoA + Enzyme N6-(S-propyldihydrolipoyl)lysine (R10998, EC 2.3.1.168). Catalysed by 2-oxoisovalerate dehydrogenase E2 component (dihydrolipoyl transacylase): Btus_1311.
- Enzyme N6-(dihydrolipoyl)lysine => Enzyme N6-(lipoyl)lysine. Enzyme N6-(dihydrolipoyl)lysine + NAD+ <=> Enzyme N6-(lipoyl)lysine + NADH + H+ (R07618, EC 1.8.1.4). Catalysed by dihydrolipoyl dehydrogenase: Btus_0313.
- Propenoyl-CoA => Propanoyl-CoA. Propanoyl-CoA + NADP+ <=> Propenoyl-CoA + NADPH + H+ (R00919, EC 1.3.1.-). Catalysed by acrylyl-CoA reductase (NADPH): Btus_3151.
- beta-Alanine <=> 3-Oxopropanoate. beta-Alanine + 2-Oxoglutarate <=> 3-Oxopropanoate + L-Glutamate (R00908, EC 2.6.1.19). Catalysed by 4-aminobutyrate aminotransferase / (S)-3-amino-2-methylpropionate transaminase / 5-aminovalerate transaminase: Btus_0369.
- Acetyl-CoA => Malonyl-CoA. ATP + Acetyl-CoA + HCO3- <=> ADP + Orthophosphate + Malonyl-CoA (R00742, EC 6.4.1.2). Catalysed by acetyl-CoA carboxylase, biotin carboxylase subunit: Btus_0729, Btus_0297; acetyl-CoA carboxylase carboxyl transferase subunit alpha: Btus_2432; acetyl-CoA carboxylase carboxyl transferase subunit beta: Btus_2433; acetyl-CoA carboxylase biotin carboxyl carrier protein: Btus_0298, Btus_0728, Btus_0364.
- (S)-Methylmalonate semialdehyde => Propanoyl-CoA. (S)-Methylmalonate semialdehyde + CoA + NAD+ <=> Propanoyl-CoA + CO2 + NADH + H+ (R00935, EC 1.2.1.27). Catalysed by malonate-semialdehyde dehydrogenase (acetylating) / methylmalonate-semialdehyde dehydrogenase: Btus_3089.
- Succinate <=> Succinyl-CoA. ATP + Succinate + CoA <=> ADP + Orthophosphate + Succinyl-CoA (R00405, EC 6.2.1.5). Catalysed by succinyl-CoA synthetase alpha subunit: Btus_1483; succinyl-CoA synthetase beta subunit: Btus_1482.
- (S)-Lactaldehyde <=> Methylglyoxal. (S)-Lactaldehyde + NADP+ <=> Methylglyoxal + NADPH + H+ (R02260, EC 1.1.1.283). Catalysed by methylglyoxal/glyoxal reductase: Btus_0334.
